Organism: Utricularia gibba
Source: MapMan bin assignment (PLAZA 5.0)

Genes assigned to this bin (2):
- unitig_26.g10021
- unitig_749.g13678

MapMan bin: RNA processing > messenger ribonucleoparticle (mRNP) export > TREX/THO mRNP trafficking complex > THO subcomplex > component THOC5
Identifier: 16.10.1.1.4
Parent bin: RNA processing > messenger ribonucleoparticle (mRNP) export > TREX/THO mRNP trafficking complex > THO subcomplex
